Organism: Oropetium thomaeum
Source: MapMan bin assignment (PLAZA 5.0)

Genes assigned to this bin (4):
Ot_Chr1_g11160, Ot_Chr1_g20219, Ot_Chr4_g00594, Ot_Chr4_g07415

MapMan bin: Multi-process regulation > phosphatidylinositol and inositol phosphate system > biosynthesis > inositol phosphate kinase activities > inositol polyphosphate kinase (ITPK)
Identifier: 27.5.1.5.3
Parent bin: Multi-process regulation > phosphatidylinositol and inositol phosphate system > biosynthesis > inositol phosphate kinase activities
